One subsystem of EMBL GEMs Paenarthrobacter aurescens TC1, a genome-scale metabolic model of Paenarthrobacter aurescens TC1: 4 reactions and 3 genes.
The model file names no subsystems; reactions are grouped by the subsystem or pathway that their identifiers have in BiGG, VMH, KEGG or MetaCyc, so a group may be only a fragment of its pathway.

1. Palmitoyl CoA desaturase  n C160CoA   n C161CoA, EC 1.14.19.1
   H+ + NADPH + O2 + Palmitoyl-CoA (n-C16:0CoA) => 2 H2O + Hexadecenoyl-CoA (n-C16:1CoA) + NADP+  (cytosol)
   Genes: WP_011775805.1

2. Fatty acid oxidation (octadecanoate)
   ATP + 9 CoA + 8 FAD + 8 H2O + 8 NAD+ + Octadecanoate (n-C18:0) => 9 Acetyl-CoA + AMP + 8 FADH2 + 8 H+ + 8 NADH + Diphosphate  (cytosol)

3. Fatty acid synthase  n C140, EC 2.3.1.85
   Dodecanoate (n-C12:0) + 3 H+ + Malonyl-CoA + 2 NADPH => CO2 + CoA + H2O + 2 NADP+ + Tetradecanoate (n-C14:0)  (cytosol)
   Genes: WP_011775107.1

4. PLCD
   H2O + Phosphatidyl 1D myo inositol => 1,2-Diacyl-sn-glycerol (dihexadecanoyl, n-C16:0) + H+ + 1D-myo-Inositol 1-phosphate  (cytosol)
   Genes: WP_011775674.1

Subsystem: Fatty Acid Metabolism